Organism: Stenotrophomonas maltophilia K279a. Proteins placed by automatic annotation (unreviewed entries).

Member: phosphogluconate dehydratase (EC 4.2.1.12). Genes: edd (Smlt1790, B2FL78)
  6-phospho-D-gluconate = 2-dehydro-3-deoxy-6-phospho-D-gluconate + H2O [RHEA:17277]

Pathway: Entner-Doudoroff pathway (carbohydrate metabolism) in Stenotrophomonas maltophilia K279a.
